Organism: Novosphingobium flavum. Proteins placed by automatic annotation (unreviewed entries).

Sub-pathway: 5-phospho-alpha-D-ribose 1-diphosphate from D-ribose 5-phosphate (route I)
Step 1 of 1: ribose-phosphate diphosphokinase (EC 2.7.6.1). Genes: prs (H7F51_04035, A0A7X1FPR3)
  D-ribose 5-phosphate + ATP = 5-phospho-alpha-D-ribose 1-diphosphate + AMP + H(+) [RHEA:15609]

Pathway: 5-phospho-alpha-D-ribose 1-diphosphate biosynthesis (metabolic intermediate biosynthesis) in Novosphingobium flavum.
